One subsystem of KBase model GCF_000520015.2, a genome-scale metabolic model of Chania multitudinisentens RB-25: 111 reactions and 22 genes.
The model file names no subsystems; reactions are grouped by the subsystem or pathway that their identifiers have in BiGG, VMH, KEGG or MetaCyc, so a group may be only a fragment of its pathway.

reaction | equation | compartment | EC | gene rule | PMID
Lysophospholipase L1 (2-acylglycerophosphoethanolamine, n-C16:1) (periplasm) | H2O + 1-Acyl-sn-glycero-3-phosphoethanolamine hexadec-9-enoyl <-> H+ + Glycerophosphoethanolamine + hexadecenoate | cytosol | 3.1.1.5 | Z042_RS02995 | -
Lysophospholipase L2 (2-acylglycerophosphoethanolamine, n-C12:0) | H2O + 2-Acyl-sn-glycero-3-phosphoethanolamine dodecanoyl <-> H+ + Glycerophosphoethanolamine + ddca | cytosol | 3.1.1.5 | Z042_RS02995 | -
Lysophospholipase L1 (2-acylglycerophosphoethanolamine, n-C18:1) (periplasm) | H2O + L-2-Lysophosphatidylethanolamine <-> H+ + Glycerophosphoethanolamine + octadecenoate | cytosol | 3.1.1.5 | Z042_RS02995 | -
Lysophospholipase L2 (2-acylglycerophosphoethanolamine, n-C16:0) | H2O + 2-Acyl-sn-glycero-3-phosphoethanolamine (n-C16:0) <-> H+ + Palmitate + Glycerophosphoethanolamine | cytosol | 3.1.1.5 | Z042_RS02995 | -
Lysophospholipase L1 (2-acylglycerophosphotidate, n-C16:0) (periplasm) | H2O + 1-hexadecanoyl-sn-glycerol 3-phosphate <-> 2 H+ + Glycerol-3-phosphate + Palmitate | cytosol | 3.1.1.5 | Z042_RS02995 | -
Lysophospholipase L2 (2-acylglycerophosphotidate, n-C12:0) | H2O + 2-dodecanoyl-sn-glycerol 3-phosphate <-> 2 H+ + Glycerol-3-phosphate + ddca | cytosol | 3.1.1.5 | Z042_RS02995 | -
Lysophospholipase L1 (2-acylglycerophosphotidate, n-C12:0) (periplasm) | H2O + 1-dodecanoyl-sn-glycerol 3-phosphate <-> H+ + Glycerol-3-phosphate + ddca | cytosol | 3.1.1.5 | Z042_RS02995 | -
Lysophospholipase L2 (2-acylglycerophosphotidate, n-C18:1) | H2O + 2-octadec-11-enoyl-sn-glycerol 3-phosphate <-> 2 H+ + Glycerol-3-phosphate + octadecenoate | cytosol | 3.1.1.5 | Z042_RS02995 | -
Lysophospholipase L1 (2-acylglycerophosphotidate, n-C18:1) (periplasm) | H2O + 1-octadec-11-enoyl-sn-glycerol 3-phosphate <-> 2 H+ + Glycerol-3-phosphate + octadecenoate | cytosol | 3.1.1.5 | Z042_RS02995 | -
sn-Glycerol-3-phosphate:NADP+ 2-oxidoreductase | NADP + Glycerol-3-phosphate <-> NADPH + H+ + Glycerone-phosphate | cytosol | 1.1.1.94 | Z042_RS04565 | -
sn-Glycerol-3-phosphate:NAD+ 2-oxidoreductase | NAD + Glycerol-3-phosphate <-> NADH + H+ + Glycerone-phosphate | cytosol | 1.1.1.8, 1.1.1.94 | Z042_RS04565 | -
sn-Glycerol-3-phosphate:(acceptor) 2-oxidoreductase | FAD + H+ + Glycerol-3-phosphate <-> Glycerone-phosphate + FADH2 | cytosol | 1.1.5.3, 1.1.99.5 | Z042_RS02905 or Z042_RS05505 or Z042_RS02910 | -
glycerol-3-phosphate acyltransferase (C18:0) | H+ + Glycerol-3-phosphate + Octadecanoyl-ACP -> ACP + 1-octadecanoyl-sn-glycerol 3-phosphate | cytosol | 2.3.1.15 | Z042_RS06380 or (Z042_RS07610 and Z042_RS17380) | -
Lysophospholipase L1 (2-acylglycerophosphotidate, n-C18:0) (periplasm) | H2O + 1-octadecanoyl-sn-glycerol 3-phosphate <-> H+ + Glycerol-3-phosphate + ocdca | cytosol | 3.1.1.5 | Z042_RS02995 | -
Phosphatidylglycerol synthase (n-C16:0) | Glycerol-3-phosphate + CDP-1,2-dihexadecanoylglycerol <-> CMP + Phosphatidylglycerophosphate dihexadecanoyl | cytosol | 2.7.8.5 | Z042_RS03940 and Z042_RS14050 | -
phosphatidylglycerol phosphate phosphatase (n-C16:0) | H2O + Phosphatidylglycerophosphate dihexadecanoyl -> Phosphate + H+ + Phosphatidylglycerol dihexadecanoyl | cytosol | 3.1.3.27 | Z042_RS21845 or Z042_RS15440 | -
Phosphatidylglycerol synthase (n-C18:1) | Glycerol-3-phosphate + CDP-1,2-dioctadec-11-enoylglycerol <-> CMP + Phosphatidylglycerophosphate dioctadec-11-enoyl | cytosol | 2.7.8.5 | Z042_RS03940 and Z042_RS14050 | -
phosphatidylglycerol phosphate phosphatase (n-C18:1) | H2O + Phosphatidylglycerophosphate dioctadec-11-enoyl -> Phosphate + H+ + Phosphatidylglycerol dioctadec-11-enoyl | cytosol | 3.1.3.27 | Z042_RS21845 or Z042_RS15440 | -
Lysophospholipase L2 (2-acylglycerophosphotidate, n-C18:0) | H2O + 2-octadecanoyl-sn-glycerol 3-phosphate <-> 2 H+ + Glycerol-3-phosphate + ocdca | cytosol | 3.1.1.5 | Z042_RS02995 | -
Lysophospholipase L2 (2-acylglycerophosphotidate, n-C16:1) | H2O + 2-hexadec-9-enoyl-sn-glycerol 3-phosphate <-> 2 H+ + Glycerol-3-phosphate + hexadecenoate | cytosol | 3.1.1.5 | Z042_RS02995 | -
glycerol-3-phosphate acyltransferase (C12:0) | Glycerol-3-phosphate + Dodecanoyl-ACP -> ACP + 1-dodecanoyl-sn-glycerol 3-phosphate | cytosol | 2.3.1.15 | Z042_RS06380 or (Z042_RS07610 and Z042_RS17380) | -
1-tetradecanoyl-sn-glycerol 3-phosphate O-acyltransferase (n-C12:0) | H+ + Dodecanoyl-ACP + 1-dodecanoyl-sn-glycerol 3-phosphate -> ACP + 1,2-didodecanoyl-sn-glycerol 3-phosphate | cytosol | 2.3.1.51 | Z042_RS07785 and Z042_RS03950 | -
CDP-diacylglycerol synthetase (n-C12:0) | CTP + 1,2-didodecanoyl-sn-glycerol 3-phosphate <-> PPi + H+ + CDP-1,2-didodecanoylglycerol | cytosol | 2.7.7.41 | Z042_RS03945 and Z042_RS09905 | -
Phosphatidylserine syntase (n-C12:0) | L-Serine + CDP-1,2-didodecanoylglycerol -> CMP + 2 H+ + phosphatidylserine didodecanoyl | cytosol | 2.7.8.8 | Z042_RS10060 | -
Phosphatidylserine decarboxylase (n-C12:0) | 2 H+ + phosphatidylserine didodecanoyl <-> CO2 + phosphatidylethanolamine didodecanoyl | cytosol | 4.1.1.65 | Z042_RS01575 | -
CDP-Diacylglycerol pyrophostatase (n-C12:0) | H2O + CDP-1,2-didodecanoylglycerol -> CMP + H+ + 1,2-didodecanoyl-sn-glycerol 3-phosphate | cytosol | 3.6.1.26 | Z042_RS20445 | -
diacylglycerol kinase (n-C12:0) | ATP + 1,2-Diacyl-sn-glycerol didodecanoyl <-> ADP + 1,2-didodecanoyl-sn-glycerol 3-phosphate | cytosol | 2.7.1.107 | Z042_RS06385 | -
Phosphatidylglycerol synthase (n-C12:0) | Glycerol-3-phosphate + CDP-1,2-didodecanoylglycerol <-> CMP + Phosphatidylglycerophosphate didodecanoyl | cytosol | 2.7.8.5 | Z042_RS03940 and Z042_RS14050 | -
phosphatidylglycerol phosphate phosphatase (n-C14:0) | H2O + Phosphatidylglycerophosphate didodecanoyl -> Phosphate + H+ + Phosphatidylglycerol didodecanoyl | cytosol | 3.1.3.27 | Z042_RS21845 or Z042_RS15440 | -
Phosphatidylglycerol synthase (n-C18:0) | Glycerol-3-phosphate + CDP-1,2-dioctadecanoylglycerol <-> CMP + Phosphatidylglycerophosphate dioctadecanoyl | cytosol | 2.7.8.5 | Z042_RS03940 and Z042_RS14050 | -
phosphatidylglycerol phosphate phosphatase (n-C18:0) | H2O + Phosphatidylglycerophosphate dioctadecanoyl -> Phosphate + H+ + Phosphatidylglycerol dioctadecanoyl | cytosol | 3.1.3.27 | Z042_RS21845 or Z042_RS15440 | -
Lysophospholipase L2 (2-acylglycerophosphotidate, n-C16:0) | H2O + 2-hexadecanoyl-sn-glycerol 3-phosphate <-> 2 H+ + Glycerol-3-phosphate + Palmitate | cytosol | 3.1.1.5 | Z042_RS02995 | -
glycerol-3-phosphate acyltransferase (C14:0) | Glycerol-3-phosphate + Myristoyl-ACP -> ACP + 1-tetradecanoyl-sn-glycerol 3-phosphate | cytosol | 2.3.1.15 | Z042_RS06380 or (Z042_RS07610 and Z042_RS17380) | -
1-tetradecanoyl-sn-glycerol 3-phosphate O-acyltransferase (n-C14:0) | H+ + Myristoyl-ACP + 1-tetradecanoyl-sn-glycerol 3-phosphate -> ACP + 1,2-ditetradecanoyl-sn-glycerol 3-phosphate | cytosol | 2.3.1.51 | Z042_RS07785 and Z042_RS03950 | -
CDP-diacylglycerol synthetase (n-C14:0) | CTP + 1,2-ditetradecanoyl-sn-glycerol 3-phosphate <-> PPi + H+ + CDP-1,2-ditetradecanoylglycerol | cytosol | 2.7.7.41 | Z042_RS03945 and Z042_RS09905 | -
Phosphatidylserine syntase (n-C14:0) | L-Serine + CDP-1,2-ditetradecanoylglycerol -> CMP + 2 H+ + phosphatidylserine ditetradecanoyl | cytosol | 2.7.8.8 | Z042_RS10060 | -
Phosphatidylserine decarboxylase (n-C14:0) | 2 H+ + phosphatidylserine ditetradecanoyl <-> CO2 + phosphatidylethanolamine ditetradecanoyl | cytosol | 4.1.1.65 | Z042_RS01575 | -
CDP-Diacylglycerol pyrophostatase (n-C14:0) | H2O + CDP-1,2-ditetradecanoylglycerol -> CMP + H+ + 1,2-ditetradecanoyl-sn-glycerol 3-phosphate | cytosol | 3.6.1.26 | Z042_RS20445 | -
diacylglycerol kinase (n-C14:0) | ATP + 1,2-Diacyl-sn-glycerol ditetradecanoyl <-> ADP + 1,2-ditetradecanoyl-sn-glycerol 3-phosphate | cytosol | 2.7.1.107 | Z042_RS06385 | -
Phosphatidylglycerol synthase (n-C14:0) | Glycerol-3-phosphate + CDP-1,2-ditetradecanoylglycerol <-> CMP + Phosphatidylglycerophosphate ditetradecanoyl | cytosol | 2.7.8.5 | Z042_RS03940 and Z042_RS14050 | -
phosphatidylglycerol phosphate phosphatase (n-C14:0) | H2O + Phosphatidylglycerophosphate ditetradecanoyl -> Phosphate + H+ + Phosphatidylglycerol ditetradecanoyl | cytosol | 3.1.3.27 | Z042_RS21845 or Z042_RS15440 | -
Lysophospholipase L1 (2-acylglycerophosphotidate, n-C14:0) (periplasm) | H2O + 1-tetradecanoyl-sn-glycerol 3-phosphate <-> H+ + Glycerol-3-phosphate + Myristic acid | cytosol | 3.1.1.5 | Z042_RS02995 | -
glycerol-3-phosphate acyltransferase (C18:1) | 2 H+ + Glycerol-3-phosphate + Octadecenoyl-ACP -> ACP + 1-octadec-11-enoyl-sn-glycerol 3-phosphate | cytosol | 2.3.1.15 | Z042_RS06380 or (Z042_RS07610 and Z042_RS17380) | -
1-octadec-7-enoyl-sn-glycerol 3-phosphate O-acyltransferase (n-C18:1) | H+ + Octadecenoyl-ACP + 1-octadec-11-enoyl-sn-glycerol 3-phosphate -> ACP + 1,2-dioctadec-11-enoyl-sn-glycerol 3-phosphate | cytosol | 2.3.1.51 | Z042_RS07785 and Z042_RS03950 | -
diacylglycerol kinase (n-C18:1) | ATP + 1,2-Diacyl-sn-glycerol dioctadec-11-enoyl <-> ADP + 1,2-dioctadec-11-enoyl-sn-glycerol 3-phosphate | cytosol | 2.7.1.107 | Z042_RS06385 | -
CDP-diacylglycerol synthetase (n-C18:1) | CTP + 1,2-dioctadec-11-enoyl-sn-glycerol 3-phosphate <-> PPi + H+ + CDP-1,2-dioctadec-11-enoylglycerol | cytosol | 2.7.7.41 | Z042_RS03945 and Z042_RS09905 | -
CDP-Diacylglycerol pyrophostatase (n-C18:1) | H2O + CDP-1,2-dioctadec-11-enoylglycerol -> CMP + H+ + 1,2-dioctadec-11-enoyl-sn-glycerol 3-phosphate | cytosol | 3.6.1.26 | Z042_RS20445 | -
Phosphatidylserine syntase (n-C18:1) | L-Serine + CDP-1,2-dioctadec-11-enoylglycerol -> CMP + 2 H+ + phosphatidylserine dioctadec-11-enoyl | cytosol | 2.7.8.8 | Z042_RS10060 | -
Phosphatidylserine decarboxylase (n-C18:1) | 2 H+ + phosphatidylserine dioctadec-11-enoyl <-> CO2 + phosphatidylethanolamine dioctadec-11-enoyl | cytosol | 4.1.1.65 | Z042_RS01575 | -
Phosphatidylglycerol synthase (n-C14:1) | Glycerol-3-phosphate + CDP-1,2-ditetradec-7-enoylglycerol <-> CMP + Phosphatidylglycerophosphate ditetradec-7-enoyl | cytosol | 2.7.8.5 | Z042_RS03940 and Z042_RS14050 | -
phosphatidylglycerol phosphate phosphatase (n-C14:1) | H2O + Phosphatidylglycerophosphate ditetradec-7-enoyl -> Phosphate + H+ + Phosphatidylglycerol ditetradec-7-enoyl | cytosol | 3.1.3.27 | Z042_RS21845 or Z042_RS15440 | -
Lysophospholipase L2 (2-acylglycerophosphotidate, n-C14:0) | H2O + 2-tetradecanoyl-sn-glycerol 3-phosphate <-> 2 H+ + Glycerol-3-phosphate + Myristic acid | cytosol | 3.1.1.5 | Z042_RS02995 | -
glycerol-3-phosphate acyltransferase (C14:1) | 2 H+ + Glycerol-3-phosphate + Tetradecenoyl-ACP -> ACP + 1-tetradec-7-enoyl-sn-glycerol 3-phosphate | cytosol | 2.3.1.15 | Z042_RS06380 or (Z042_RS07610 and Z042_RS17380) | -
Lysophospholipase L1 (2-acylglycerophosphotidate, n-C14:1) (periplasm) | H2O + 1-tetradec-7-enoyl-sn-glycerol 3-phosphate -> 2 H+ + Glycerol-3-phosphate + tetradecenoate | cytosol | 3.1.1.5 | Z042_RS02995 | -
glycerol-3-phosphate acyltransferase (C16:1) | 2 H+ + Glycerol-3-phosphate + Hexadecenoyl-ACP -> ACP + 1-hexadec-9-enoyl-sn-glycerol 3-phosphate | cytosol | 2.3.1.15 | Z042_RS06380 or (Z042_RS07610 and Z042_RS17380) | -
1-hexadec-7-enoyl-sn-glycerol 3-phosphate O-acyltransferase (n-C16:1) | H+ + Hexadecenoyl-ACP + 1-hexadec-9-enoyl-sn-glycerol 3-phosphate -> ACP + 1,2-dihexadec-9-enoyl-sn-glycerol 3-phosphate | cytosol | 2.3.1.51 | Z042_RS07785 and Z042_RS03950 | -
CDP-diacylglycerol synthetase (n-C16:1) | CTP + 1,2-dihexadec-9-enoyl-sn-glycerol 3-phosphate <-> PPi + H+ + CDP-1,2-dihexadec-9-enoylglycerol | cytosol | 2.7.7.41 | Z042_RS03945 and Z042_RS09905 | -
Phosphatidylserine syntase (n-C16:1) | L-Serine + CDP-1,2-dihexadec-9-enoylglycerol -> CMP + 2 H+ + phosphatidylserine dihexadec-9-enoyl | cytosol | 2.7.8.8 | Z042_RS10060 | -
Phosphatidylserine decarboxylase (n-C16:1) | 2 H+ + phosphatidylserine dihexadec-9-enoyl <-> CO2 + phosphatidylethanolamine dihexadec-9enoyl | cytosol | 4.1.1.65 | Z042_RS01575 | -
CDP-Diacylglycerol pyrophostatase (n-C16:1) | H2O + CDP-1,2-dihexadec-9-enoylglycerol -> CMP + H+ + 1,2-dihexadec-9-enoyl-sn-glycerol 3-phosphate | cytosol | 3.6.1.26 | Z042_RS20445 | -
diacylglycerol kinase (n-C16:1) | ATP + 1,2-Diacyl-sn-glycerol dihexadec-9-enoyl <-> ADP + 1,2-dihexadec-9-enoyl-sn-glycerol 3-phosphate | cytosol | 2.7.1.107 | Z042_RS06385 | -
Phosphatidylglycerol synthase (n-C16:1) | Glycerol-3-phosphate + CDP-1,2-dihexadec-9-enoylglycerol <-> CMP + Phosphatidylglycerophosphate dihexadec-9-enoyl | cytosol | 2.7.8.5 | Z042_RS03940 and Z042_RS14050 | -
phosphatidylglycerol phosphate phosphatase (n-C16:1) | H2O + Phosphatidylglycerophosphate dihexadec-9-enoyl -> Phosphate + H+ + Phosphatidylglycerol dihexadec-9-enoyl | cytosol | 3.1.3.27 | Z042_RS21845 or Z042_RS15440 | -
Lysophospholipase L1 (2-acylglycerophosphotidate, n-C16:1) (periplasm) | H2O + 1-hexadec-9-enoyl-sn-glycerol 3-phosphate <-> 2 H+ + Glycerol-3-phosphate + hexadecenoate | cytosol | 3.1.1.5 | Z042_RS02995 | -
glycerol-3-phosphate acyltransferase (C16:0) | 2 H+ + Glycerol-3-phosphate + Palmitoyl-ACP -> ACP + 1-hexadecanoyl-sn-glycerol 3-phosphate | cytosol | 2.3.1.15 | Z042_RS06380 or (Z042_RS07610 and Z042_RS17380) | -
1-hexadecanoyl-sn-glycerol 3-phosphate O-acyltransferase (n-C16:0) | H+ + Palmitoyl-ACP + 1-hexadecanoyl-sn-glycerol 3-phosphate -> ACP + 1,2-dihexadecanoyl-sn-glycerol 3-phosphate | cytosol | 2.3.1.51 | Z042_RS07785 and Z042_RS03950 | -
diacylglycerol kinase (n-C16:0) | ATP + 1,2-Diacyl-sn-glycerol dihexadecanoyl <-> ADP + 1,2-dihexadecanoyl-sn-glycerol 3-phosphate | cytosol | 2.7.1.107 | Z042_RS06385 | -
CDP-diacylglycerol synthetase (n-C16:0) | CTP + 1,2-dihexadecanoyl-sn-glycerol 3-phosphate <-> PPi + H+ + CDP-1,2-dihexadecanoylglycerol | cytosol | 2.7.7.41 | Z042_RS03945 and Z042_RS09905 | -
CDP-Diacylglycerol pyrophostatase (n-C16:0) | H2O + CDP-1,2-dihexadecanoylglycerol -> CMP + H+ + 1,2-dihexadecanoyl-sn-glycerol 3-phosphate | cytosol | 3.6.1.26 | Z042_RS20445 | -
Phosphatidylserine syntase (n-C16:0) | L-Serine + CDP-1,2-dihexadecanoylglycerol -> CMP + 2 H+ + phosphatidylserine dihexadecanoyl | cytosol | 2.7.8.8 | Z042_RS10060 | -
Phosphatidylserine decarboxylase (n-C16:0) | 2 H+ + phosphatidylserine dihexadecanoyl <-> CO2 + phosphatidylethanolamine dihexadecanoyl | cytosol | 4.1.1.65 | Z042_RS01575 | -
Lysophospholipase L1 (2-acylglycerophosphoglycerol, n-C16:1) (periplasm) | H2O + 1-Acyl-sn-glycero-3-phosphoglycerol hexadec-9-enoyl <-> H+ + Glycerophosphoglycerol + hexadecenoate | cytosol | 3.1.1.5 | Z042_RS02995 | -
Glycerophosphodiester phosphodiesterase (Glycerophosphoglycerol) | H2O + Glycerophosphoglycerol -> H+ + Glycerol-3-phosphate + Glycerol | cytosol | 3.1.4.46 | Z042_RS02785 or Z042_RS02920 | -
Lysophospholipase L2 (2-acylglycerophosphoglycerol, n-C12:0) | H2O + 2-Acyl-sn-glycero-3-phosphoglycerol dodecanoyl <-> H+ + ddca + Glycerophosphoglycerol | cytosol | 3.1.1.5 | Z042_RS02995 | -
Lysophospholipase L1 (2-acylglycerophosphoethanolamine, n-C12:0) (periplasm) | H2O + 1-Acyl-sn-glycero-3-phosphoethanolamine dodecanoyl <-> H+ + Glycerophosphoethanolamine + ddca | cytosol | 3.1.1.5 | Z042_RS02995 | -
Lysophospholipase L2 (2-acylglycerophosphoethanolamine, n-C18:1) | H2O + 2-Acyl-sn-glycero-3-phosphoethanolamine octadec-11-enoyl <-> H+ + Glycerophosphoethanolamine + octadecenoate | cytosol | 3.1.1.5 | Z042_RS02995 | -
Lysophospholipase L2 (2-acylglycerophosphoethanolamine, n-C14:0) | H2O + 2-Acyl-sn-glycero-3-phosphoethanolamine tetradecanoyl <-> H+ + Glycerophosphoethanolamine + Myristic acid | cytosol | 3.1.1.5 | Z042_RS02995 | -
Lysophospholipase L2 (2-acylglycerophosphoethanolamine, n-C18:0) | H2O + 2-Acyl-sn-glycero-3-phosphoethanolamine (n-C18:0) <-> H+ + Glycerophosphoethanolamine + ocdca | cytosol | 3.1.1.5 | Z042_RS02995 | -
Lysophospholipase L1 (2-acylglycerophosphoethanolamine, n-C14:0) (periplasm) | H2O + 1-Acyl-sn-glycero-3-phosphoethanolamine tetradecanoyl <-> H+ + Glycerophosphoethanolamine + Myristic acid | cytosol | 3.1.1.5 | Z042_RS02995 | -
sn-Glycero-3-phosphoethanolamine glycerophosphohydrolase | H2O + Glycerophosphoethanolamine -> H+ + Glycerol-3-phosphate + Aminoethanol | cytosol | 3.1.4.2, 3.1.4.46 | Z042_RS02785 or Z042_RS02920 | -
Lysophospholipase L1 (2-acylglycerophosphoethanolamine, n-C16:0) (periplasm) | H2O + 1-Acyl-sn-glycero-3-phosphoethanolamine hexadecanoyl <-> H+ + Palmitate + Glycerophosphoethanolamine | cytosol | 3.1.1.5 | Z042_RS02995 | -
Lysophospholipase L1 (2-acylglycerophosphoglycerol, n-C16:0) (periplasm) | H2O + 1-Acyl-sn-glycero-3-phosphoglycerol hexadecanoyl <-> H+ + Palmitate + Glycerophosphoglycerol | cytosol | 3.1.1.5 | Z042_RS02995 | -
Lysophospholipase L2 (2-acylglycerophosphoglycerol, n-C16:0) | H2O + 2-Acyl-sn-glycero-3-phosphoglycerol hexadecanoyl <-> H+ + Palmitate + Glycerophosphoglycerol | cytosol | 3.1.1.5 | Z042_RS02995 | -
Lysophospholipase L1 (2-acylglycerophosphoglycerol, n-C18:0) (periplasm) | H2O + 1-Acyl-sn-glycero-3-phosphoglycerol octadecanoyl <-> H+ + ocdca + Glycerophosphoglycerol | cytosol | 3.1.1.5 | Z042_RS02995 | -
Lysophospholipase L2 (2-acylglycerophosphoglycerol, n-C18:0) | H2O + 2-Acyl-sn-glycero-3-phosphoglycerol octadecanoyl <-> H+ + ocdca + Glycerophosphoglycerol | cytosol | 3.1.1.5 | Z042_RS02995 | -
Lysophospholipase L1 (2-acylglycerophosphoglycerol, n-C14:1) (periplasm) | H2O + 1-Acyl-sn-glycero-3-phosphoglycerol tetradec-7-enoyl <-> H+ + Glycerophosphoglycerol + tetradecenoate | cytosol | 3.1.1.5 | Z042_RS02995 | -
Lysophospholipase L2 (2-acylglycerophosphoglycerol, n-C14:0) | H2O + 2-Acyl-sn-glycero-3-phosphoglycerol tetradecanoyl <-> H+ + Glycerophosphoglycerol + Myristic acid | cytosol | 3.1.1.5 | Z042_RS02995 | -
Lysophospholipase L2 (2-acylglycerophosphoglycerol, n-C18:1) | H2O + 2-Acyl-sn-glycero-3-phosphoglycerol octadec-11-enoyl <-> H+ + Glycerophosphoglycerol + octadecenoate | cytosol | 3.1.1.5 | Z042_RS02995 | -
Lysophospholipase L1 (2-acylglycerophosphoglycerol, n-C12:0) (periplasm) | H2O + 1-Acyl-sn-glycero-3-phosphoglycerol dodecanoyl <-> H+ + ddca + Glycerophosphoglycerol | cytosol | 3.1.1.5 | Z042_RS02995 | -
Lysophospholipase L1 (2-acylglycerophosphoglycerol, n-C14:0) (periplasm) | H2O + 1-Acyl-sn-glycero-3-phosphoglycerol tetradecanoyl <-> H+ + Glycerophosphoglycerol + Myristic acid | cytosol | 3.1.1.5 | Z042_RS02995 | -
Lysophospholipase L1 (2-acylglycerophosphoglycerol, n-C18:1) (periplasm) | H2O + 1-Acyl-sn-glycero-3-phosphoglycerol octadec-11-enoyl <-> H+ + Glycerophosphoglycerol + octadecenoate | cytosol | 3.1.1.5 | Z042_RS02995 | -
Lysophospholipase L2 (2-acylglycerophosphoglycerol, n-C16:1) | H2O + 2-Acyl-sn-glycero-3-phosphoglycerol hexadec-9-enoyl <-> H+ + Glycerophosphoglycerol + hexadecenoate | cytosol | 3.1.1.5 | Z042_RS02995 | -
Lysophospholipase L2 (2-acylglycerophosphoethanolamine, n-C16:1) | H2O + 2-Acyl-sn-glycero-3-phosphoethanolamine hexadec-9-enoyl <-> H+ + Glycerophosphoethanolamine + hexadecenoate | cytosol | 3.1.1.5 | Z042_RS02995 | -
Lysophospholipase L1 (2-acylglycerophosphoethanolamine, n-C14:1) (periplasm) | H2O + 1-Acyl-sn-glycero-3-phosphoethanolamine tetradec-7-enoyl <-> H+ + Glycerophosphoethanolamine + tetradecenoate | cytosol | 3.1.1.5 | Z042_RS02995 | -
1-tetradec-7-enoyl-sn-glycerol 3-phosphate O-acyltransferase (n-C14:1) | H+ + Tetradecenoyl-ACP + 1-tetradec-7-enoyl-sn-glycerol 3-phosphate -> ACP + 1,2-ditetradec-7-enoyl-sn-glycerol 3-phosphate | cytosol | 2.3.1.51 | Z042_RS07785 and Z042_RS03950 | -
diacylglycerol kinase (n-C14:1) | ATP + 1,2-Diacyl-sn-glycerol ditetradec-7-enoyl <-> ADP + 1,2-ditetradec-7-enoyl-sn-glycerol 3-phosphate | cytosol | 2.7.1.107 | Z042_RS06385 | -
CDP-diacylglycerol synthetase (n-C14:1) | CTP + 1,2-ditetradec-7-enoyl-sn-glycerol 3-phosphate <-> PPi + H+ + CDP-1,2-ditetradec-7-enoylglycerol | cytosol | 2.7.7.41 | Z042_RS03945 and Z042_RS09905 | -
CDP-Diacylglycerol pyrophostatase (n-C14:1) | H2O + CDP-1,2-ditetradec-7-enoylglycerol -> CMP + H+ + 1,2-ditetradec-7-enoyl-sn-glycerol 3-phosphate | cytosol | 3.6.1.26 | Z042_RS20445 | -
Phosphatidylserine syntase (n-C14:1) | L-Serine + CDP-1,2-ditetradec-7-enoylglycerol -> CMP + 2 H+ + phosphatidylserine ditetradec-7-enoyl | cytosol | 2.7.8.8 | Z042_RS10060 | -
Phosphatidylserine decarboxylase (n-C14:1) | 2 H+ + phosphatidylserine ditetradec-7-enoyl <-> CO2 + phosphatidylethanolamine ditetradec-7-enoyl | cytosol | 4.1.1.65 | Z042_RS01575 | -
1-octadecanoyl-sn-glycerol 3-phosphate O-acyltransferase (n-C18:0) | 2 H+ + Octadecanoyl-ACP + 1-octadecanoyl-sn-glycerol 3-phosphate -> ACP + 1,2-dioctadecanoyl-sn-glycerol 3-phosphate | cytosol | 2.3.1.51 | Z042_RS07785 and Z042_RS03950 | -
CDP-diacylglycerol synthetase (n-C18:0) | CTP + 1,2-dioctadecanoyl-sn-glycerol 3-phosphate <-> PPi + H+ + CDP-1,2-dioctadecanoylglycerol | cytosol | 2.7.7.41 | Z042_RS03945 and Z042_RS09905 | -
Phosphatidylserine syntase (n-C18:0) | L-Serine + CDP-1,2-dioctadecanoylglycerol -> CMP + 2 H+ + phosphatidylserine dioctadecanoyl | cytosol | 2.7.8.8 | Z042_RS10060 | -
Phosphatidylserine decarboxylase (n-C18:0) | 2 H+ + phosphatidylserine dioctadecanoyl <-> CO2 + phosphatidylethanolamine dioctadecanoyl | cytosol | 4.1.1.65 | Z042_RS01575 | -
CDP-Diacylglycerol pyrophostatase (n-C18:0) | H2O + CDP-1,2-dioctadecanoylglycerol -> CMP + H+ + 1,2-dioctadecanoyl-sn-glycerol 3-phosphate | cytosol | 3.6.1.26 | Z042_RS20445 | -
diacylglycerol kinase (n-C18:0) | ATP + 1,2-Diacyl-sn-glycerol dioctadecanoyl <-> ADP + 1,2-dioctadecanoyl-sn-glycerol 3-phosphate | cytosol | 2.7.1.107 | Z042_RS06385 | -
sn-Glycero-3-phosphocholine glycerophosphohydrolase | H2O + Glycerophosphocholine -> H+ + Glycerol-3-phosphate + Choline | cytosol | 3.1.4.2, 3.1.4.46 | Z042_RS02785 or Z042_RS02920 | -
Lysophospholipase L2 (2-acylglycerophosphoglycerol, n-C14:1) | H2O + 2-Acyl-sn-glycero-3-phosphoglycerol tetradec-7-enoyl -> H+ + Glycerophosphoglycerol + tetradecenoate | cytosol | 3.1.1.5 | Z042_RS02995 | -
Lysophospholipase L2 (2-acylglycerophosphoethanolamine, n-C14:1) | H2O + 2-Acyl-sn-glycero-3-phosphoethanolamine tetradec-7-enoyl -> H+ + Glycerophosphoethanolamine + tetradecenoate | cytosol | 3.1.1.5 | Z042_RS02995 | -
Lysophospholipase L1 (2-acylglycerophosphoethanolamine, n-C18:0) (periplasm) | H2O + H+ + L-2-Lysophosphatidylethanolamine -> Glycerophosphoethanolamine + ocdca | cytosol | 3.1.1.5 | Z042_RS02995 | -
Lysophospholipase L2 (2-acylglycerophosphotidate, n-C14:1) | H2O + 2-tetradec-7-enoyl-sn-glycerol 3-phosphate -> 2 H+ + Glycerol-3-phosphate + tetradecenoate | cytosol | 3.1.1.5 | Z042_RS02995 | -

Genes: Z042_RS02995, Z042_RS07785, Z042_RS03950, Z042_RS06385, Z042_RS03945, Z042_RS09905, Z042_RS10060, Z042_RS02785, Z042_RS02920, Z042_RS20445, Z042_RS01575, Z042_RS21845, Z042_RS15440, Z042_RS04565, Z042_RS06380, Z042_RS07610, Z042_RS17380, Z042_RS03940, Z042_RS14050, Z042_RS02905, Z042_RS05505, Z042_RS02910

Subsystem: Glycerophospholipid metabolism